Ethylene biosynthesis via 2-oxoglutarate in Pseudomonas abyssi

Class: Alkene biosynthesis. Proteins placed by automatic annotation (unreviewed entries).

Member: 2-oxoglutarate dioxygenase (ethylene-forming) (EC 1.13.12.19); 2-oxoglutarate/L-arginine monooxygenase/decarboxylase (succinate-forming) (EC 1.14.20.7). Genes: CNQ84_08420 (A0A2A3MIF7), ASB58_15480 (A0A395QZH1)
  2-oxoglutarate + O2 + 2 H(+) = ethene + 3 CO2 + H2O [RHEA:31523]
  L-arginine + 2-oxoglutarate + O2 = guanidine + L-glutamate 5-semialdehyde + succinate + CO2 [RHEA:31535]
Member: 2-oxoglutarate/L-arginine monooxygenase/decarboxylase (succinate-forming) (EC 1.14.20.7); 2-oxoglutarate dioxygenase (ethylene-forming) (EC 1.13.12.19). Genes: CNQ84_16210 (A0A2A3ME00), CNQ84_16225 (A0A2A3ME55), CNQ84_16185 (A0A2A3MEK0), CNQ84_16555 (A0A2A3MER9), ASB58_15800 (A0A395QZN0), ASB58_14255 (A0A395R1Z9)
  L-arginine + 2-oxoglutarate + O2 = guanidine + L-glutamate 5-semialdehyde + succinate + CO2 [RHEA:31535]
  2-oxoglutarate + O2 + 2 H(+) = ethene + 3 CO2 + H2O [RHEA:31523]
Other members. Genes: ASB58_12845 (A0ACD6B2U1)
